Pentose phosphate pathway in Halogeometricum borinquense DSM 11551

Class: Carbohydrate degradation. Proteins placed by automatic annotation (unreviewed entries).

Sub-pathway: D-ribose 5-phosphate from D-ribulose 5-phosphate (non-oxidative stage)
Step 1 of 1: ribose-5-phosphate isomerase (EC 5.3.1.6). Genes: rpiA (Hbor_00450, E4NRI2)
  aldehydo-D-ribose 5-phosphate = D-ribulose 5-phosphate [RHEA:14657]

Sub-pathway: D-ribulose 5-phosphate from D-glucose 6-phosphate (oxidative stage)
Step 1 of 3: glucose-6-phosphate dehydrogenase [NAD(P)(+)] (EC 1.1.1.363). Genes: Hbor_27280 (E4NTW8)
  D-glucose 6-phosphate + NAD(+) = 6-phospho-D-glucono-1,5-lactone + NADH + H(+) [RHEA:38215]

Not placed at a step:
Member: phosphogluconate dehydrogenase (NAD(+)-dependent, decarboxylating) (EC 1.1.1.343). Genes: Hbor_03760 (E4NKT4)
  6-phospho-D-gluconate + NAD(+) = D-ribulose 5-phosphate + CO2 + NADH [RHEA:33023]
